Organism: Streptococcus downei MFe28. Proteins placed by automatic annotation (unreviewed entries).

Sub-pathway: UMP from uracil
Step 1 of 1: uracil phosphoribosyltransferase (EC 2.4.2.9). Genes: upp (NCTC11391_02126, A0A380JG74)
  UMP + diphosphate = 5-phospho-alpha-D-ribose 1-diphosphate + uracil [RHEA:13017]

Sub-pathway: UMP from uridine
Step 1 of 1: uridine/cytidine kinase (EC 2.7.1.48). Genes: urk (NCTC11391_01602, A0A380JF95)
  cytidine + ATP = CMP + ADP + H(+) [RHEA:24674]
  uridine + ATP = UMP + ADP + H(+) [RHEA:16825]

Pathway: UMP biosynthesis via salvage pathway (pyrimidine metabolism) in Streptococcus downei MFe28.
